# Protein biosynthesis > ribosome biogenesis > small ribosomal subunit (SSU) > SSU processome > pre-40S ribosomal subunit nuclear assembly > assembly factor (FAP7/AAK6)

Organism: Zea mays
Source: MapMan bin assignment (MapMan store resource 537)

Genes assigned to this bin (1):
- LOC103632249 (adenylate kinase isoenzyme 6 homolog)

Identifier: 17.1.3.2.1.15
Parent bin: Protein biosynthesis > ribosome biogenesis > small ribosomal subunit (SSU) > SSU processome > pre-40S ribosomal subunit nuclear assembly
